Organism: Allochromatium palmeri. Proteins placed by automatic annotation (unreviewed entries).

Member: UDP-N-acetylmuramate L-alanyl-gamma-D-glutamyl-meso-2,6-diaminoheptanedioate ligase (EC 6.3.2.45). Genes: mpl (GJ668_07990, A0A6N8EC08)
  UDP-N-acetyl-alpha-D-muramate + L-alanyl-gamma-D-glutamyl-meso-2,6-diaminopimelate + ATP = UDP-N-acetyl-alpha-D-muramoyl-L-alanyl-gamma-D-glutamyl-meso-2,6-diaminopimelate + ADP + phosphate + H(+) [RHEA:29563]
Other members. Genes: nagZ (GJ668_01605, A0A6N8EBR0)

Pathway: peptidoglycan recycling (cell wall biogenesis) in Allochromatium palmeri.
